MGP
Organism: Homo sapiens
Evidence: text mining, prediction, high-throughput screens or automatic expansion of pathway diagrams; not curated as such by hand
Identifier: P08493
Protein name: Matrix Gla protein

Text-mined or predicted regulation:
- CSNK1E (Casein kinase I isoform epsilon) acts on MGP [NetworKIN; PMID 17570479]
- SP1 (Transcription factor Sp1) induces transcription of MGP [GEREDB; PMID 19306294]
- SP3 (Transcription factor Sp3) represses transcription of MGP [GEREDB; PMID 19306294]
- THRA (Thyroid hormone receptor alpha) induces transcription of MGP [GEREDB; PMID 16100044]
- Transcription factors without a cited paper, each regulates transcription of MGP: ZNF217 [ReMap, DoRothEA confidence D]
- Phosphorylation at Ser25 by CSNK1E [KEA; PMID 17570479]